5-phospho-alpha-D-ribose 1-diphosphate biosynthesis in Conservatibacter flavescens

Class: Metabolic intermediate biosynthesis. Proteins placed by automatic annotation (unreviewed entries).

Sub-pathway: 5-phospho-alpha-D-ribose 1-diphosphate from D-ribose 5-phosphate (route I)
Step 1 of 1: ribose-phosphate diphosphokinase (EC 2.7.6.1). Genes: prs (CVP05_03785, A0A2M8S3Y5)
  D-ribose 5-phosphate + ATP = 5-phospho-alpha-D-ribose 1-diphosphate + AMP + H(+) [RHEA:15609]

Not placed at a step:
Member: phosphopentomutase (EC 5.4.2.7). Genes: deoB (CVP05_04225, A0A2M8S3S2)
  alpha-D-ribose 1-phosphate = D-ribose 5-phosphate [RHEA:18793]
  2-deoxy-alpha-D-ribose 1-phosphate = 2-deoxy-D-ribose 5-phosphate [RHEA:27658]
